quercetin sulfate biosynthesis

Organism: Eucalyptus grandis
Source: EgrandisCyc enzyme list, placed on PMN pathways by enzyme name (computationally predicted pathway/genome database)

Reaction steps:
1. quercetin + 3'-phosphoadenylyl-sulfate => H+ + adenosine 3',5'-bisphosphate + quercetin 3-sulfate (EC 2.8.2.25; FLAVONOL-3-SULFOTRANSFERASE-RXN)
   enzyme: quercetin 3-sulfotransferase, encoded by Eucgr.H02684, Eucgr.B03123, Eucgr.B00561, Eucgr.C02339, Eucgr.C01951, Eucgr.C01660, Eucgr.C02348, Eucgr.C03104, Eucgr.C03239, Eucgr.C01964, Eucgr.C02337, Eucgr.C02346, Eucgr.C01969, Eucgr.K03444
2. quercetin 3-sulfate + 3'-phosphoadenylyl-sulfate => adenosine 3',5'-bisphosphate + H+ + quercetin-3,3'-bissulfate (EC 2.8.2.26; 2.8.2.26-RXN)
   no enzyme is linked to this step in the database
3. quercetin-3,3'-bissulfate + 3'-phosphoadenylyl-sulfate => adenosine 3',5'-bisphosphate + quercetin 3,3',7-trissulfate (EC 2.8.2.28; 2.8.2.28-RXN)
   no enzyme is linked to this step in the database
4. quercetin 3,3',7-trissulfate + 3'-phosphoadenylyl-sulfate => adenosine 3',5'-bisphosphate + H+ + quercetin 3, 3', 4', 7-tetrasulfate (RXN-10132)
   no enzyme is linked to this step in the database
5. quercetin 3-sulfate + 3'-phosphoadenylyl-sulfate => adenosine 3',5'-bisphosphate + H+ + quercetin-3,4'-bissulfate (EC 2.8.2.27; 2.8.2.27-RXN)
   enzyme: quercetin 3-sulfate 4'-sulfotransferase, encoded by Eucgr.L01918
   follows step 1
6. quercetin-3,4'-bissulfate + 3'-phosphoadenylyl-sulfate => adenosine 3',5'-bisphosphate + quercetin 3, 4', 7-trisulfate (RXN-10130)
   no enzyme is linked to this step in the database
7. quercetin 3, 4', 7-trisulfate + 3'-phosphoadenylyl-sulfate => adenosine 3',5'-bisphosphate + H+ + quercetin 3, 3', 4', 7-tetrasulfate (RXN-10131)
   no enzyme is linked to this step in the database
8. S-adenosyl-L-methionine + quercetin => H+ + isorhamnetin + S-adenosyl-L-homocysteine (EC 2.1.1.42; RXN-8262)
   enzyme: quercetin 3'-O-methyltransferase, encoded by Eucgr.H00354, Eucgr.H00348, Eucgr.H00356, Eucgr.E01092, Eucgr.E03877, Eucgr.E03875, Eucgr.B01744, Eucgr.B01747, Eucgr.C00925, Eucgr.C03939, Eucgr.C03667, Eucgr.C03932, Eucgr.C03668, Eucgr.C03680, Eucgr.C03674, Eucgr.C03684, Eucgr.C00924, Eucgr.C00927, Eucgr.C03934, Eucgr.H00352, Eucgr.H00350
9. isorhamnetin + 3'-phosphoadenylyl-sulfate => adenosine 3',5'-bisphosphate + H+ + isorhamnetin 3-sulfate (RXN-10138)
   no enzyme is linked to this step in the database
10. isorhamnetin 3-sulfate + 3'-phosphoadenylyl-sulfate => H+ + adenosine 3',5'-bisphosphate + isorhamnetin 3, 4'-bisulfate (RXN-10244)
   no enzyme is linked to this step in the database

Genes (36): Eucgr.H02684, Eucgr.B03123, Eucgr.B00561, Eucgr.C02339, Eucgr.C01951, Eucgr.C01660, Eucgr.C02348, Eucgr.C03104, Eucgr.C03239, Eucgr.C01964, Eucgr.C02337, Eucgr.C02346, Eucgr.C01969, Eucgr.K03444, Eucgr.L01918, Eucgr.H00354, Eucgr.H00348, Eucgr.H00356, Eucgr.E01092, Eucgr.E03877, Eucgr.E03875, Eucgr.B01744, Eucgr.B01747, Eucgr.C00925, Eucgr.C03939, Eucgr.C03667, Eucgr.C03932, Eucgr.C03668, Eucgr.C03680, Eucgr.C03674, Eucgr.C03684, Eucgr.C00924, Eucgr.C00927, Eucgr.C03934, Eucgr.H00352, Eucgr.H00350

Identifier: PWY-6199
Synonyms: quercetin sulphate biosynthesis
Pathway class: Flavonol Biosynthesis
Linked pathways: quercetin -> flavonol biosynthesis -> quercetin glycoside biosynthesis (Arabidopsis) -> methylquercetin biosynthesis
Evidence in the reference record: experimental
References: PMID 17095238, 1309801, 1741382, 16666908

Summary (from the reference record of this pathway):
Flavonoids are a class of plant secondary metabolites widely distributed in the plant kingdom. Over 10,000 flavonoids have been described in the literature [PMID 17587669]. They display important functions as attractants for pollinators, protective agents against UV light and various pathogens, antibiotics, and signal molecules involved in symbiosis with Rhizobia. Apart from their biological functions, they are also known for their antioxidant and anticancer and other bioactivities in humans. Flavonoids are usually found as water-soluble glycosides. However, the occurrence of methoxylated, acylated or sulfated derivatives of flavonoids have also been reported in plants. The presence of over 80 different flavonoids sulfates has been reported from various plant species. Enzymatic sulfonation of flavonoids is catalyzed by a family of sulfotransferases (STs) that transfer the sulfonate group of 3'-phosphoadenylyl-sulfate to the hydroxyl group of a flavonoid to produce a sulfate flavonoid ester.
